AGORA2 Vibrio harveyi 1DA3: Histidine metabolism
Organism: Vibrio harveyi 1DA3
16 reactions and 16 genes.

1. ATP phosphoribosyltransferase (ATPPRT), EC 2.4.2.17
   ATP + 5-Phospho-alpha-D-ribose 1-diphosphate => Diphosphate + 1-(5-Phosphoribosyl)-ATP  (cytosol)
   Genes: Vibrio_harveyi_1DA3__.RAST.CDS.3908

2. phosphoribosyl-ATP pyrophosphatase (PRATPP), EC 3.6.1.31
   Water + 1-(5-Phosphoribosyl)-ATP => proton + Diphosphate + 1-(5-Phosphoribosyl)-AMP  (cytosol)
   Genes: Vibrio_harveyi_1DA3__.RAST.CDS.3915 and Vibrio_harveyi_1DA3__.RAST.CDS.3915

3. phosphoribosyl-AMP cyclohydrolase (PRAMPC), EC 3.5.4.19
   Water + 1-(5-Phosphoribosyl)-AMP => 1-(5-Phosphoribosyl)-5-[(5-phosphoribosylamino)methylideneamino]imidazole-4-carboxamide  (cytosol)
   Genes: Vibrio_harveyi_1DA3__.RAST.CDS.3915 and Vibrio_harveyi_1DA3__.RAST.CDS.3915

4. 1-(5-phosphoribosyl)-5-[(5-phosphoribosylamino)methylideneamino)imidazole-4-carboxamide isomerase (PRMICI), EC 5.3.1.16
   1-(5-Phosphoribosyl)-5-[(5-phosphoribosylamino)methylideneamino]imidazole-4-carboxamide <=> 5-[(5-phospho-1-deoxyribulos-1-ylamino)methylideneamino]-1-(5-phosphoribosyl)imidazole-4-carboxamide  (cytosol)
   Genes: Vibrio_harveyi_1DA3__.RAST.CDS.3913

5. Imidazole-glycerol-3-phosphate synthase (IG3PS), EC 2.4.2.-
   L-glutamine + 5-[(5-phospho-1-deoxyribulos-1-ylamino)methylideneamino]-1-(5-phosphoribosyl)imidazole-4-carboxamide => 5-Amino-1-(5-Phospho-D-ribosyl)imidazole-4-carboxamide + D-erythro-1-(Imidazol-4-yl)glycerol 3-phosphate + L-glutamate + proton  (cytosol)
   Genes: Vibrio_harveyi_1DA3__.RAST.CDS.3914 and Vibrio_harveyi_1DA3__.RAST.CDS.3912

6. imidazoleglycerol-phosphate dehydratase (IGPDH), EC 4.2.1.19
   D-erythro-1-(Imidazol-4-yl)glycerol 3-phosphate => Water + 3-(Imidazol-4-yl)-2-oxopropyl phosphate  (cytosol)
   Genes: Vibrio_harveyi_1DA3__.RAST.CDS.3911

7. Histidinol-phosphate aminotransferase (EC 2.6.1.9) (HSTPTr)
   2-Oxoglutarate + L-Histidinol phosphate <=> L-glutamate + 3-(Imidazol-4-yl)-2-oxopropyl phosphate  (cytosol)
   Genes: unknown gene and Vibrio_harveyi_1DA3__.RAST.CDS.3910

8. histidinol-phosphatase (HISTP), EC 3.1.3.15
   Water + L-Histidinol phosphate => L-Histidinol + hydrogenphosphate  (cytosol)
   Genes: Vibrio_harveyi_1DA3__.RAST.CDS.3911

9. L-histidinol:NAD+ oxidoreductase (HISTDOX)
   L-Histidinol + Nicotinamide adenine dinucleotide <=> proton + L-Histidinal + Nicotinamide adenine dinucleotide - reduced  (cytosol)
   Genes: Vibrio_harveyi_1DA3__.RAST.CDS.3909

10. L-histidinal:NAD+ oxidoreductase (HISTLOX)
   Water + L-Histidinal + Nicotinamide adenine dinucleotide => 2 proton + L-histidine + Nicotinamide adenine dinucleotide - reduced  (cytosol)
   Genes: Vibrio_harveyi_1DA3__.RAST.CDS.3909

11. Histidase (HISD), EC 4.3.1.3
   L-histidine => Ammonium + Urocanate  (cytosol)
   Genes: Vibrio_harveyi_1DA3__.RAST.CDS.502

12. Urocanase (URCN), EC 4.2.1.49
   Water + Urocanate => 4-Imidazolone-5-propanoate  (cytosol)
   Genes: Vibrio_harveyi_1DA3__.RAST.CDS.441 or Vibrio_harveyi_1DA3__.RAST.CDS.501

13. Imidazolonepropionase (IZPN), EC 3.5.2.7
   4-Imidazolone-5-propanoate + Water => N-Formimidoyl-L-glutamate + proton  (cytosol)
   Genes: Vibrio_harveyi_1DA3__.RAST.CDS.439

14. formimidoylglutamase (FGLU), EC 3.5.3.8
   N-Formimidoyl-L-glutamate + Water + proton => Formamide + L-glutamate  (cytosol)
   Genes: Vibrio_harveyi_1DA3__.RAST.CDS.440

15. Imidazole Acetaldeyde Dehydrogenase (IMACTD), EC 1.2.1.3
   Water + imidazole-4-acetaldehyde + Nicotinamide adenine dinucleotide => 2 proton + imidazol-4-ylacetate + Nicotinamide adenine dinucleotide - reduced  (cytosol)
   Genes: Vibrio_harveyi_1DA3__.RAST.CDS.1067 or Vibrio_harveyi_1DA3__.RAST.CDS.1533

16. iad[c] amidohydrolase (INHINDH), EC 3.5.1.4
   Water + Indole-3-acetamide => indole-3-acetate + Ammonium  (cytosol)
   Genes: Vibrio_harveyi_1DA3__.RAST.CDS.1365